Organism: Calamus simplicifolius
Source: MapMan bin assignment (PLAZA 5.0)

Genes assigned to this bin (1):
- CALSI_Maker00000780

MapMan bin: Protein modification > targeting peptide maturation > endomembrane system > site-2 protease (S2P)
Identifier: 18.11.1.3
Parent bin: Protein modification > targeting peptide maturation > endomembrane system
